Transport in unclassified Prevotella (metagenomic species pangenome msp_1636)
Subsystem of Gut microbiome atlas model msp_1636, a genome-scale metabolic model of unclassified Prevotella (metagenomic species pangenome msp_1636). It holds 153 reactions.
The model file names no subsystems; reactions are grouped by the subsystem or pathway that their identifiers have in BiGG, VMH, KEGG or MetaCyc, so a group may be only a fragment of its pathway.

1. t_Cl
   Cl- [boundary] ⇌ Cl- [cytosol]

2. t_Sulfate
   Sulfate [boundary] ⇌ Sulfate [cytosol]

3. t_Cu2+
   Cu2+ [boundary] ⇌ Cu2+ [cytosol]

4. t_Mg
   Mg [boundary] ⇌ Mg [cytosol]

5. t_Ca2+
   Ca2+ [boundary] ⇌ Ca2+ [cytosol]

6. t_NH3
   NH3 [boundary] ⇌ NH3 [cytosol]

7. t_H2O
   H2O [boundary] ⇌ H2O [cytosol]

8. t_Biomass
   Biomass [boundary] ⇌ Biomass [cytosol]

9. t_Butyrate
   Butyrate [boundary] ⇌ Butyrate [cytosol]

10. t_D-Lactate
   D-Lactate [boundary] ⇌ D-Lactate [cytosol]

11. t_Ethanol
   Ethanol [boundary] ⇌ Ethanol [cytosol]

12. t_Formate
   Formate [boundary] ⇌ Formate [cytosol]

13. t_Nitrite
   Nitrite [boundary] ⇌ Nitrite [cytosol]

14. t_Phosphate
   Phosphate [boundary] ⇌ Phosphate [cytosol]

15. t_Propionate
   Propionate [boundary] ⇌ Propionate [cytosol]

16. t_O2
   O2 [boundary] ⇌ O2 [cytosol]

17. t_D-Glucose
   D-Glucose [boundary] ⇌ D-Glucose [cytosol]

18. t_CO2
   CO2 [boundary] ⇌ CO2 [cytosol]

19. t_Acetate
   Acetate [boundary] ⇌ Acetate [cytosol]

20. t_Succinate
   Succinate [boundary] ⇌ Succinate [cytosol]

21. t_H2S
   H2S [boundary] ⇌ H2S [cytosol]

22. t_Fe2
   Fe2+ [boundary] ⇌ Fe2+ [cytosol]

23. t_fe3
   fe3 [boundary] ⇌ fe3 [cytosol]

24. t_Acetaldehyde
   Acetaldehyde [boundary] ⇌ Acetaldehyde [cytosol]

25. t_Adenosine
   Adenosine [boundary] ⇌ Adenosine [cytosol]

26. t_AMP
   AMP [boundary] ⇌ AMP [cytosol]

27. t_Amylotriose
   Amylotriose [boundary] ⇌ Amylotriose [cytosol]

28. t_BIOT
   BIOT [boundary] ⇌ BIOT [cytosol]

29. t_Choline
   Choline [boundary] ⇌ Choline [cytosol]

30. t_Cytidine
   Cytidine [boundary] ⇌ Cytidine [cytosol]

31. t_Cytosine
   Cytosine [boundary] ⇌ Cytosine [cytosol]

32. t_DAlanine
   D-Alanine [boundary] ⇌ D-Alanine [cytosol]

33. t_Deoxyadenosine
   Deoxyadenosine [boundary] ⇌ Deoxyadenosine [cytosol]

34. t_Deoxycytidine
   Deoxycytidine [boundary] ⇌ Deoxycytidine [cytosol]

35. t_Deoxyguanosine
   Deoxyguanosine [boundary] ⇌ Deoxyguanosine [cytosol]

36. t_Deoxyinosine
   Deoxyinosine [boundary] ⇌ Deoxyinosine [cytosol]

37. t_Deoxyuridine
   Deoxyuridine [boundary] ⇌ Deoxyuridine [cytosol]

38. t_DRibose
   D-Ribose [boundary] ⇌ D-Ribose [cytosol]

39. t_Glycerol
   Glycerol [boundary] ⇌ Glycerol [cytosol]

40. t_GSH
   GSH [boundary] ⇌ GSH [cytosol]

41. t_Guanine
   Guanine [boundary] ⇌ Guanine [cytosol]

42. t_H2S2O3
   H2S2O3 [boundary] ⇌ H2S2O3 [cytosol]

43. t_Heme
   Heme [boundary] ⇌ Heme [cytosol]

44. t_Homocysteine
   Homocysteine [boundary] ⇌ Homocysteine [cytosol]

45. t_HYXN
   HYXN [boundary] ⇌ HYXN [cytosol]

46. t_Inosine
   Inosine [boundary] ⇌ Inosine [cytosol]

47. t_LACT
   LACT [boundary] ⇌ LACT [cytosol]

48. t_LAlanine
   L-Alanine [boundary] ⇌ L-Alanine [cytosol]

49. t_LArabinose
   L-Arabinose [boundary] ⇌ L-Arabinose [cytosol]

50. t_LArginine
   L-Arginine [boundary] ⇌ L-Arginine [cytosol]

51. t_LAsparagine
   L-Asparagine [boundary] ⇌ L-Asparagine [cytosol]

52. t_LAspartate
   L-Aspartate [boundary] ⇌ L-Aspartate [cytosol]

53. t_LCysteine
   L-Cysteine [boundary] ⇌ L-Cysteine [cytosol]

54. t_LGlutamate
   L-Glutamate [boundary] ⇌ L-Glutamate [cytosol]

55. t_LGlutamine
   L-Glutamine [boundary] ⇌ L-Glutamine [cytosol]

56. t_LHistidine
   L-Histidine [boundary] ⇌ L-Histidine [cytosol]

57. t_LInositol
   L-Inositol [boundary] ⇌ L-Inositol [cytosol]

58. t_LIsoleucine
   L-Isoleucine [boundary] ⇌ L-Isoleucine [cytosol]

59. t_LLeucine
   L-Leucine [boundary] ⇌ L-Leucine [cytosol]

60. t_LLysine
   L-Lysine [boundary] ⇌ L-Lysine [cytosol]

61. t_LMethionine
   L-Methionine [boundary] ⇌ L-Methionine [cytosol]

62. t_LPhenylalanine
   L-Phenylalanine [boundary] ⇌ L-Phenylalanine [cytosol]

63. t_LThreonine
   L-Threonine [boundary] ⇌ L-Threonine [cytosol]

64. t_LTryptophan
   L-Tryptophan [boundary] ⇌ L-Tryptophan [cytosol]

65. t_LTyrosine
   L-Tyrosine [boundary] ⇌ L-Tyrosine [cytosol]

66. t_LValine
   L-Valine [boundary] ⇌ L-Valine [cytosol]

67. t_Maltose
   Maltose [boundary] ⇌ Maltose [cytosol]

68. t_Niacin
   Niacin [boundary] ⇌ Niacin [cytosol]

69. t_Ornithine
   Ornithine [boundary] ⇌ Ornithine [cytosol]

70. t_PPi
   PPi [boundary] ⇌ PPi [cytosol]

71. t_Pyridoxol
   Pyridoxol [boundary] ⇌ Pyridoxol [cytosol]

72. t_XAN
   XAN [boundary] ⇌ XAN [cytosol]

73. t_5Deoxyadenosine
   5'-Deoxyadenosine [boundary] ⇌ 5'-Deoxyadenosine [cytosol]

74. t_Acetoacetate
   Acetoacetate [boundary] ⇌ Acetoacetate [cytosol]

75. t_Calomide
   Calomide [boundary] ⇌ Calomide [cytosol]

76. t_Cbl
   Cbl [boundary] ⇌ Cbl [cytosol]

77. t_CysGly
   Cys-Gly [boundary] ⇌ Cys-Gly [cytosol]

78. t_Glycine
   Glycine [boundary] ⇌ Glycine [cytosol]

79. t_Glycolaldehyde
   Glycolaldehyde [boundary] ⇌ Glycolaldehyde [cytosol]

80. t_LProline
   L-Proline [boundary] ⇌ L-Proline [cytosol]

81. t_Maltohexaose
   Maltohexaose [boundary] ⇌ Maltohexaose [cytosol]

82. t_Methanol
   Methanol [boundary] ⇌ Methanol [cytosol]

83. t_NAcetylDglucosamine
   N-Acetyl-D-glucosamine [boundary] ⇌ N-Acetyl-D-glucosamine [cytosol]

84. t_PM
   PM [boundary] ⇌ PM [cytosol]

85. t_Putrescine
   Putrescine [boundary] ⇌ Putrescine [cytosol]

86. t_Pyridoxal
   Pyridoxal [boundary] ⇌ Pyridoxal [cytosol]

87. t_Riboflavin
   Riboflavin [boundary] ⇌ Riboflavin [cytosol]

88. t_Salicin
   Salicin [boundary] ⇌ Salicin [cytosol]

89. t_Sorbitol
   Sorbitol [boundary] ⇌ Sorbitol [cytosol]

90. t_Spermidine
   Spermidine [boundary] ⇌ Spermidine [cytosol]

91. t_Sucrose
   Sucrose [boundary] ⇌ Sucrose [cytosol]

92. t_Taurine
   Taurine [boundary] ⇌ Taurine [cytosol]

93. t_Thiamin
   Thiamin [boundary] ⇌ Thiamin [cytosol]

94. t_Thyminose
   Thyminose [boundary] ⇌ Thyminose [cytosol]

95. t_TRHL
   TRHL [boundary] ⇌ TRHL [cytosol]

96. t_Uracil
   Uracil [boundary] ⇌ Uracil [cytosol]

97. t_Uridine
   Uridine [boundary] ⇌ Uridine [cytosol]

98. t_Ursin
   Ursin [boundary] ⇌ Ursin [cytosol]

99. t_Mn2+
   Mn2+ [boundary] ⇌ Mn2+ [cytosol]

100. t_Fumarate
   Fumarate [boundary] ⇌ Fumarate [cytosol]

101. t_Oxidized glutathione
   Oxidized glutathione [boundary] ⇌ Oxidized glutathione [cytosol]

102. t_Adenine
   Adenine [boundary] ⇌ Adenine [cytosol]

103. t_Nicotinamide
   Nicotinamide [boundary] ⇌ Nicotinamide [cytosol]

104. t_Co2+
   Co2+ [boundary] ⇌ Co2+ [cytosol]

105. t_D-Glutamate
   D-Glutamate [boundary] ⇌ D-Glutamate [cytosol]

106. t_Nitrate
   Nitrate [boundary] ⇌ Nitrate [cytosol]

107. t_Chorismate
   Chorismate [boundary] ⇌ Chorismate [cytosol]

108. t_Folate
   Folate [boundary] ⇌ Folate [cytosol]

109. t_N-Acetyl-D-mannosamine
   N-Acetyl-D-mannosamine [boundary] ⇌ N-Acetyl-D-mannosamine [cytosol]

110. t_Siroheme
   Siroheme [boundary] ⇌ Siroheme [cytosol]

111. t_Menaquinone 7
   Menaquinone 7 [boundary] ⇌ Menaquinone 7 [cytosol]

112. NADH dehydrogenase (menaquinone-7 & 4 protons), EC 1.6.5.3
   NADH [cytosol] + 5 H+ [cytosol] + Menaquinone 7 [cytosol] → NAD [cytosol] + mql7 [cytosol] + 4 H+ [extracellularC]

113. NADH dehydrogenase (Menaquinone 7 & 2 protons)
   NADH [cytosol] + 3 H+ [cytosol] + Menaquinone 7 [cytosol] → NAD [cytosol] + mql7 [cytosol] + 2 H+ [extracellularC]

114. t_2-Demethylmenaquinone 8
   2-Demethylmenaquinone 8 [boundary] ⇌ 2-Demethylmenaquinone 8 [cytosol]

115. NADH dehydrogenase (demethylmenaquinone-8 & 3 protons) (periplasm), EC 1.6.5.3
   NADH [cytosol] + 2-Demethylmenaquinone 8 [cytosol] + H+ [extracellularC] → NAD [cytosol] + 2-Demethylmenaquinol 8 [cytosol]

116. NADH dehydrogenase (demethylmenaquinone-8 & 2.8 protons), EC 1.6.5.3
   NADH [cytosol] + 3.8 H+ [cytosol] + 2-Demethylmenaquinone 8 [cytosol] → NAD [cytosol] + 2-Demethylmenaquinol 8 [cytosol] + 2.8 H+ [extracellularC]

117. t_Menaquinone 8
   Menaquinone 8 [boundary] ⇌ Menaquinone 8 [cytosol]

118. NADH dehydrogenase (menaquinone-8 & 3 protons) (periplasm), EC 1.6.5.3
   NADH [cytosol] + 4 H+ [cytosol] + Menaquinone 8 [cytosol] → NAD [cytosol] + Menaquinol 8 [cytosol] + 3 H+ [extracellularC]

119. NADH dehydrogenase (menaquinone-8 & 2 protons), EC 1.6.5.3
   NADH [cytosol] + 3 H+ [cytosol] + Menaquinone 8 [cytosol] → NAD [cytosol] + Menaquinol 8 [cytosol] + 2 H+ [extracellularC]

120. t_Ubiquinone-8
   Ubiquinone-8 [boundary] ⇌ Ubiquinone-8 [cytosol]

121. t_2-Oxobutyrate
   2-Oxobutyrate [boundary] ⇌ 2-Oxobutyrate [cytosol]

122. t_3MOP
   3MOP [boundary] ⇌ 3MOP [cytosol]

123. t_ABEE
   ABEE [boundary] ⇌ ABEE [cytosol]

124. t_Neu5Ac
   Neu5Ac [boundary] ⇌ Neu5Ac [cytosol]

125. t_Glycerol-3-phosphate
   Glycerol-3-phosphate [boundary] ⇌ Glycerol-3-phosphate [cytosol]

126. t_H+
   H+ [boundary] ⇌ H+ [cytosol]

127. t_indol
   indol [boundary] ⇌ indol [cytosol]

128. t_Nicotinamide ribonucleotide
   Nicotinamide ribonucleotide [boundary] ⇌ Nicotinamide ribonucleotide [cytosol]

129. t_PAN
   PAN [boundary] ⇌ PAN [cytosol]

130. t_Pyridoxal phosphate
   Pyridoxal phosphate [boundary] ⇌ Pyridoxal phosphate [cytosol]

131. t_Zn2+
   Zn2+ [boundary] ⇌ Zn2+ [cytosol]

132. t_1,2-Diacyl-sn-glycerol dioctadecanoyl
   1,2-Diacyl-sn-glycerol dioctadecanoyl [boundary] ⇌ 1,2-Diacyl-sn-glycerol dioctadecanoyl [cytosol]

133. t_meso-2,6-Diaminopimelate
   meso-2,6-Diaminopimelate [boundary] ⇌ meso-2,6-Diaminopimelate [cytosol]

134. t_L-Serine
   L-Serine [boundary] ⇌ L-Serine [cytosol]

135. t_D-Fructose
   D-Fructose [boundary] ⇌ D-Fructose [cytosol]

136. t_D-Mannose
   D-Mannose [boundary] ⇌ D-Mannose [cytosol]

137. t_beta D-Galactose
   beta D-Galactose [boundary] ⇌ beta D-Galactose [cytosol]

138. t_L-Fucose
   L-Fucose [boundary] ⇌ L-Fucose [cytosol]

139. t_Arabinan
   Arabinan [boundary] ⇌ Arabinan [cytosol]

140. t_Starch
   Starch [boundary] ⇌ Starch [cytosol]

141. t_octanoate
   octanoate [boundary] ⇌ octanoate [cytosol]

142. t_Melibiose
   Melibiose [boundary] ⇌ Melibiose [cytosol]

143. t_Amylose
   Amylose [boundary] ⇌ Amylose [cytosol]

144. t_Raffinose_Melitose
   Melitose [boundary] ⇌ Melitose [cytosol]

145. t_Isovaleric_acid
   Isovaleric acid [boundary] ⇌ Isovaleric acid [cytosol]

146. t_H2O2
   H2O2 [boundary] ⇌ H2O2 [cytosol]

147. t_Nitric_oxide
   NO [boundary] ⇌ NO [cytosol]

148. NADH dehydrogenase (ubiquinone-8 & 3 protons) (periplasm), EC 1.6.5.3
   NADH [cytosol] + 4 H+ [cytosol] + Ubiquinone-8 [cytosol] → NAD [cytosol] + Ubiquinol-8 [cytosol] + 3 H+ [extracellularC]

149. NADH:ubiquinone oxidoreductase, EC 1.6.5.3, 1.6.99.3
   QH2 [cytosol] → Q [cytosol] + 2 H+ [extracellularC]

150. NADH dehydrogenase (ubiquinone-8 & 4 protons), EC 1.6.5.3
   NADH [cytosol] + 5 H+ [cytosol] + Ubiquinone-8 [cytosol] → NAD [cytosol] + Ubiquinol-8 [cytosol] + 4 H+ [extracellularC]

151. NADH dehydrogenase (methylmenaquinone-7 & 4 protons), EC 1.6.5.3
   NADH [cytosol] + 5 H+ [cytosol] + methylmenaquinone 7 [cytosol] → NAD [cytosol] + methymenaquinol 7 [cytosol] + 4 H+ [extracellularC]

152. NADH dehydrogenase (ubiquinone-8 & 3.5 protons), EC 1.6.5.3
   NADH [cytosol] + 4.5 H+ [cytosol] + Ubiquinone-8 [cytosol] → NAD [cytosol] + Ubiquinol-8 [cytosol] + 3.5 H+ [extracellularC]

153. t_Sulfite
   Sulfite [boundary] ⇌ Sulfite [cytosol]